L-valine degradation in Mycolicibacterium agri

Class: Amino-acid degradation. Proteins placed by automatic annotation (unreviewed entries).

Member: 3-hydroxyisobutyrate dehydrogenase (EC 1.1.1.31). Genes: mmsB (CQY20_18385, A0A2A7MYD0)
  3-hydroxy-2-methylpropanoate + NAD(+) = 2-methyl-3-oxopropanoate + NADH + H(+) [RHEA:17681]
